Molybdopterin biosynthesis in Malonomonas rubra DSM 5091

Class: Cofactor biosynthesis. Proteins placed by automatic annotation (unreviewed entries).

Member: molybdopterin synthase (EC 2.8.1.12). Genes: SAMN02745165_00417 (A0A1M6C6N2)
  2 [molybdopterin-synthase sulfur-carrier protein]-C-terminal-Gly-aminoethanethioate + cyclic pyranopterin phosphate + H2O = molybdopterin + 2 [molybdopterin-synthase sulfur-carrier protein]-C-terminal Gly-Gly + 2 H(+) [RHEA:26333]
Member: molybdopterin adenylyltransferase (EC 2.7.7.75). Genes: SAMN02745165_00563 (A0A1M6CLL5)
  molybdopterin + ATP + H(+) = adenylyl-molybdopterin + diphosphate [RHEA:31331]
Member: molybdopterin molybdotransferase (EC 2.10.1.1). Genes: SAMN02745165_02472 (A0A1M6JQA2), SAMN02745165_03623 (A0A1M6NIQ0)
  adenylyl-molybdopterin + molybdate = Mo-molybdopterin + AMP + H(+) [RHEA:35047]
Member: GTP 3',8-cyclase (EC 4.1.99.22). Genes: moaA (SAMN02745165_01502, A0A1M6GD31), moaA (SAMN02745165_03624, A0A1M6NJ47)
  GTP + AH2 + S-adenosyl-L-methionine = (8S)-3',8-cyclo-7,8-dihydroguanosine 5'-triphosphate + 5'-deoxyadenosine + L-methionine + A + H(+) [RHEA:49576]
Member: cyclic pyranopterin monophosphate synthase (EC 4.6.1.17). Genes: moaC (SAMN02745165_01525, A0A1M6GEY7)
  (8S)-3',8-cyclo-7,8-dihydroguanosine 5'-triphosphate = cyclic pyranopterin phosphate + diphosphate [RHEA:49580]
